Organism: Ogataea parapolymorpha DL-1. Proteins placed by automatic annotation (unreviewed entries).

Member: acyl-CoA oxidase (EC 1.3.3.6). Genes: HPODL_01143 (W1QBD4)
  a 2,3-saturated acyl-CoA + O2 = a (2E)-enoyl-CoA + H2O2 [RHEA:38959]

Pathway: peroxisomal fatty acid beta-oxidation (lipid metabolism) in Ogataea parapolymorpha DL-1.
